Organism: Ureibacillus thermophilus. Proteins placed by automatic annotation (unreviewed entries).

Sub-pathway: UDP-N-acetyl-alpha-D-glucosamine from N-acetyl-alpha-D-glucosamine 1-phosphate
Step 1 of 1: UDP-N-acetylglucosamine diphosphorylase (EC 2.7.7.23); glucosamine-1-phosphate N-acetyltransferase (EC 2.3.1.157). Genes: glmU (DKZ56_01995, A0A4P6UNI6)
  N-acetyl-alpha-D-glucosamine 1-phosphate + UTP + H(+) = UDP-N-acetyl-alpha-D-glucosamine + diphosphate [RHEA:13509]
  alpha-D-glucosamine 1-phosphate + acetyl-CoA = N-acetyl-alpha-D-glucosamine 1-phosphate + CoA + H(+) [RHEA:13725]

Pathway: UDP-N-acetyl-alpha-D-glucosamine biosynthesis (nucleotide-sugar biosynthesis) in Ureibacillus thermophilus.
